Isopentenyl diphosphate biosynthesis via mevalonate pathway in Natrarchaeobius halalkaliphilus

Class: Isoprenoid biosynthesis. Proteins placed by automatic annotation (unreviewed entries).

Sub-pathway: isopentenyl diphosphate from (R)-mevalonate
Step 1 of 3: mevalonate kinase (EC 2.7.1.36). Genes: mvk (EA462_04205, A0A3N6P138)
  (R)-mevalonate + ATP = (R)-5-phosphomevalonate + ADP + H(+) [RHEA:17065]
